Thymidylate biosynthesis in Leminorella richardii NCTC12151

Genome GCF_900478135.1 (Gammaproteobacteria); 5 of 7 orthologous groups present.

- NrdD, Anaerobic ribonucleoside-triphosphate reductase (COG1328; EC 1.1.98.6): DQM29_RS14430 (WP_111741337.1, 712 aa)
  a ribonucleoside 5'-triphosphate + formate + H(+) = a 2'-deoxyribonucleoside 5'-triphosphate + CO2 + H2O
- Dcd, dCTP deaminase (COG0717; EC 3.5.4.13): DQM29_RS06475 (WP_111739931.1, 193 aa)
  dCTP + H2O + H(+) = dUTP + NH4(+)
- Dut, dUTP pyrophosphatase (dUTPase) (COG0756; EC 3.6.1.23): DQM29_RS00655 (WP_111738840.1, 152 aa)
  dUTP + H2O = dUMP + diphosphate + H(+)
- ThyA, Thymidylate synthase (COG0207; EC 2.1.1.45): DQM29_RS03240 (WP_111739287.1, 264 aa)
  dUMP + (6R)-5,10-methylene-5,6,7,8-tetrahydrofolate = 7,8-dihydrofolate + dTMP
- Tmk, Thymidylate kinase (COG0125; EC 2.7.4.9): DQM29_RS09325 (WP_111740432.1, 211 aa)
  dTMP + ATP = dTDP + ADP
Not found in this genome: Dut2 (COG4508), ThyX (COG1351)
